Vesicle trafficking > post-Golgi trafficking > target membrane fusion > membrane fusion complexes > R-type SNARE longin components > YKT6-group component
Glycine max, MapMan bin assignment (PLAZA 5.0)

Identifier: 22.3.5.1.5.2
Parent bin: Vesicle trafficking > post-Golgi trafficking > target membrane fusion > membrane fusion complexes > R-type SNARE longin components

Genes assigned to this bin (2):
- LOC100499670 (uncharacterized LOC100499670)
- Glyma.09G097700
